A KEGG organism pathway
Organism: Marinomonas primoryensis (Prokaryotes > Bacteria > other Gammaproteobacteria > Marinomonas)
The steps and any description are KEGG's general ones. This genome's genes are matched to them by orthology.

[Reaction sequence 1]
1. Acetyl-CoA + Oxaloacetate <=> Citrate. Citrate + CoA <=> Acetyl-CoA + H2O + Oxaloacetate (R00351, EC 2.3.3.1). Catalysed by citrate synthase: MP3633_1402.
2. Citrate <=> Isocitrate. Citrate <=> cis-Aconitate + H2O (R01325, EC 4.2.1.3). Catalysed by aconitate hydratase: MP3633_1686; aconitate hydratase 2 / 2-methylisocitrate dehydratase: MP3633_1874. Then: Isocitrate <=> cis-Aconitate + H2O (R01900, EC 4.2.1.3). Catalysed by aconitate hydratase: MP3633_1686; aconitate hydratase 2 / 2-methylisocitrate dehydratase: MP3633_1874. Alternatively: Citrate <=> Isocitrate (R01324, EC 4.2.1.3). Catalysed by aconitate hydratase: MP3633_1686; aconitate hydratase 2 / 2-methylisocitrate dehydratase: MP3633_1874.
3. Isocitrate => 2-Oxoglutarate. Isocitrate + NADP+ <=> Oxalosuccinate + NADPH + H+ (R01899, EC 1.1.1.42). Catalysed by isocitrate dehydrogenase: MP3633_0996. Then: Oxalosuccinate <=> 2-Oxoglutarate + CO2 (R00268, EC 1.1.1.42). Catalysed by isocitrate dehydrogenase: MP3633_0996. Alternatively: Isocitrate + NADP+ <=> 2-Oxoglutarate + CO2 + NADPH + H+ (R00267, EC 1.1.1.42). Catalysed by isocitrate dehydrogenase: MP3633_0996.
4. 2-Oxoglutarate + Enzyme N6-(lipoyl)lysine => [Dihydrolipoyllysine-residue succinyltransferase] S-succinyldihydrolipoyllysine. 2-Oxoglutarate + Thiamin diphosphate <=> 3-Carboxy-1-hydroxypropyl-ThPP + CO2 (R00621, EC 1.2.4.2). Catalysed by 2-oxoglutarate dehydrogenase E1 component: MP3633_1407. Then: 3-Carboxy-1-hydroxypropyl-ThPP + Enzyme N6-(lipoyl)lysine <=> [Dihydrolipoyllysine-residue succinyltransferase] S-succinyldihydrolipoyllysine + Thiamin diphosphate (R03316, EC 1.2.4.2). Catalysed by 2-oxoglutarate dehydrogenase E1 component: MP3633_1407. Alternatively: 2-Oxoglutarate + Enzyme N6-(lipoyl)lysine <=> [Dihydrolipoyllysine-residue succinyltransferase] S-succinyldihydrolipoyllysine + CO2 (R01700, EC 1.2.4.2). Catalysed by 2-oxoglutarate dehydrogenase E1 component: MP3633_1407.
5. [Dihydrolipoyllysine-residue succinyltransferase] S-succinyldihydrolipoyllysine <=> Succinyl-CoA + Enzyme N6-(dihydrolipoyl)lysine. Succinyl-CoA + Enzyme N6-(dihydrolipoyl)lysine <=> CoA + [Dihydrolipoyllysine-residue succinyltransferase] S-succinyldihydrolipoyllysine (R02570, EC 2.3.1.61). Catalysed by 2-oxoglutarate dehydrogenase E2 component (dihydrolipoamide succinyltransferase): MP3633_1133, MP3633_1408.
6. Enzyme N6-(dihydrolipoyl)lysine <=> Enzyme N6-(lipoyl)lysine. Enzyme N6-(dihydrolipoyl)lysine + NAD+ <=> Enzyme N6-(lipoyl)lysine + NADH + H+ (R07618, EC 1.8.1.4). Catalysed by dihydrolipoyl dehydrogenase: MP3633_0062, MP3633_1409.
7. Succinyl-CoA <=> Succinate. ATP + Succinate + CoA <=> ADP + Orthophosphate + Succinyl-CoA (R00405, EC 6.2.1.5). Catalysed by succinyl-CoA synthetase alpha subunit: MP3633_1411; succinyl-CoA synthetase beta subunit: MP3633_1410.
8. Succinate <=> Fumarate. Quinone + Succinate <=> Hydroquinone + Fumarate (R02164, EC 1.3.5.1). Catalysed by succinate dehydrogenase flavoprotein subunit: MP3633_1405; succinate dehydrogenase iron-sulfur subunit: MP3633_1406; succinate dehydrogenase cytochrome b subunit: MP3633_1403; succinate dehydrogenase membrane anchor subunit: MP3633_1404.
9. Fumarate <=> (S)-Malate. (S)-Malate <=> Fumarate + H2O (R01082, EC 4.2.1.2). Catalysed by fumarate hydratase, class I: MP3633_2091; fumarate hydratase, class II: aspA (MP3633_0564).
10. (S)-Malate => Oxaloacetate. (S)-Malate + Quinone <=> Oxaloacetate + Hydroquinone (R00361, EC 1.1.5.4). Catalysed by malate dehydrogenase (quinone): MP3633_0402.

[Reaction sequence 2]
1. Pyruvate + Thiamin diphosphate => 2-(alpha-Hydroxyethyl)thiamine diphosphate. Pyruvate + Thiamin diphosphate <=> 2-(alpha-Hydroxyethyl)thiamine diphosphate + CO2 (R00014, EC 1.2.4.1). Catalysed by pyruvate dehydrogenase E1 component: MP3633_2063.
2. 2-(alpha-Hydroxyethyl)thiamine diphosphate + Enzyme N6-(lipoyl)lysine <=> [Dihydrolipoyllysine-residue acetyltransferase] S-acetyldihydrolipoyllysine + Thiamin diphosphate (R03270, EC 1.2.4.1). Catalysed by pyruvate dehydrogenase E1 component: MP3633_2063.
3. [Dihydrolipoyllysine-residue acetyltransferase] S-acetyldihydrolipoyllysine <=> Acetyl-CoA + Enzyme N6-(dihydrolipoyl)lysine. Acetyl-CoA + Enzyme N6-(dihydrolipoyl)lysine <=> CoA + [Dihydrolipoyllysine-residue acetyltransferase] S-acetyldihydrolipoyllysine (R02569, EC 2.3.1.12). Catalysed by pyruvate dehydrogenase E2 component (dihydrolipoyllysine-residue acetyltransferase): MP3633_2062.
- Alternative to steps 1-3: Pyruvate => Acetyl-CoA. Pyruvate + CoA + NAD+ <=> Acetyl-CoA + CO2 + NADH + H+ (R00209, EC 1.2.1.104). Catalysed by pyruvate dehydrogenase E1 component: MP3633_2063; dihydrolipoyl dehydrogenase: MP3633_0062, MP3633_1409; pyruvate dehydrogenase E2 component (dihydrolipoyllysine-residue acetyltransferase): MP3633_2062.
4. Enzyme N6-(dihydrolipoyl)lysine <=> Enzyme N6-(lipoyl)lysine. Reaction R07618 (MP3633_0062, MP3633_1409), as in step 6 of reaction sequence 1.

[Further reactions]
- Oxaloacetate => Phosphoenolpyruvate. ATP + Oxaloacetate <=> ADP + Phosphoenolpyruvate + CO2 (R00341, EC 4.1.1.49). Catalysed by phosphoenolpyruvate carboxykinase (ATP): MP3633_0810.

Name of this pathway: Citrate cycle (TCA cycle) - Marinomonas primoryensis
KEGG pathway mpri00020
Class: Metabolism > Carbohydrate metabolism

[Modules complete in this genome]
- Citrate cycle, first carbon oxidation, oxaloacetate => 2-oxoglutarate (M00010)
- Citrate cycle, second carbon oxidation, 2-oxoglutarate => oxaloacetate (M00011)
- Gluconeogenesis, oxaloacetate => fructose-6P (M00003)
- Citrate cycle (TCA cycle, Krebs cycle) (M00009)
- Pyruvate oxidation, pyruvate => acetyl-CoA (M00307)
- Methylcitrate cycle (M00982)
